Organism: Gracilibacillus halotolerans. Proteins placed by automatic annotation (unreviewed entries).

Sub-pathway: AMP from ADP
Step 1 of 1: adenylate kinase (EC 2.7.4.3). Genes: adk (GGQ92_001712, A0A841RMR9)
  AMP + ATP = 2 ADP [RHEA:12973]

Sub-pathway: AMP from adenine
Step 1 of 1: adenine phosphoribosyltransferase (EC 2.4.2.7). Genes: apt (GGQ92_000676, A0A841RHF2)
  AMP + diphosphate = 5-phospho-alpha-D-ribose 1-diphosphate + adenine [RHEA:16609]

Pathway: AMP biosynthesis via salvage pathway (purine metabolism) in Gracilibacillus halotolerans.
